Viral life cycle - HIV-1 - Montipora capricornis (leaf plate montipora)
KEGG pathway mcaz03250
Organism: Montipora capricornis (leaf plate montipora) (Eukaryotes > Animals > other Eumetazoa > Cnidarians)
Derived from the reference map by orthology, which does not show that the pathway is active here.
Only part of this genome's gene assignments is listed here.
Class: Genetic Information Processing > Information processing in viruses

Interactions and regulation (reference wiring, genes placed by orthology)
- 138032474 [PPIA] binds 138042895 [TRPO3].
- 138042895 [TRPO3] binds 138060342 [CPSF6_7].
- 138060342 [CPSF6_7] binds 138042895 [TRPO3].
- 138042895 [TRPO3] binds 138032474 [PPIA].
- 138047528 [RAN] binds 138026004 [XPO1].
- 138026586 [CDK9] phosphorylates 138025671 [COBRA1]/138021500 [TH1L] and 138045744 [SUPT4H1]/138021851 [SUPT5H].

Genes
- 138050105: furin-like protease kpc-1 [K01349; EC 3.4.21.75]
- 138052391: PC3-like endoprotease variant B [K01349; EC 3.4.21.75]
- 138026586: cyclin-dependent kinase 9 [K02211; EC 2.7.11.22, 2.7.11.23]
- 138032474: peptidyl-prolyl cis-trans isomerase A (cyclophilin A) [K03767; EC 5.2.1.8]
- 138043969: histone acetyltransferase [K06062; EC 2.3.1.48]
- 138047528: GTP-binding nuclear protein Ran [K07936]
- 138024478: peptidyl-prolyl cis-trans isomerase NIMA-interacting 1 [K09578; EC 5.2.1.8]
- 138046967: SWI/SNF-related matrix-associated actin-dependent regulator of chromatin subfamily B member 1 [K11648]
- 138059751: hepatocyte growth factor-regulated tyrosine kinase substrate [K12182]
- 138059149: charged multivesicular body protein 6 [K12195]
- 138044598: programmed cell death 6-interacting protein [K12200]
- 138026004: exportin-1 [K14290]
- 138060342: cleavage and polyadenylation specificity factor subunit 6/7 [K14398]
- 138045744: transcription elongation factor SPT4 [K15171]
- 138021851: transcription elongation factor SPT5 [K15172]
- 138025671: negative elongation factor B [K15180]
- 138021500: negative elongation factor C/D [K15181]
- 138038615: RNA polymerase II elongation factor ELL [K15183]
- 138046722: cyclin T [K15188]
- 138042895: transportin-3 [K15436]
- 138056604: protein bicaudal D [K18739]
- 138018985: deoxynucleoside triphosphate triphosphohydrolase SAMHD1 [K22544; EC 3.1.5.-]
- 138039263: serine incorporator 5 [K25655]
